A KEGG organism pathway
Organism: Solea solea (common sole) (Eukaryotes > Animals > Fishes > other Teleostei)
Genes are placed on KEGG's reference pathway by orthology. The organism may not use every step.

[Reaction sequence 1]
1) 1-Phosphatidyl-D-myo-inositol => 1-Phosphatidyl-1D-myo-inositol 4-phosphate. ATP + 1-Phosphatidyl-D-myo-inositol <=> ADP + 1-Phosphatidyl-1D-myo-inositol 4-phosphate (R03361, EC 2.7.1.67). Catalysed by phosphatidylinositol 4-kinase A: pi4kaa (131446168), pi4kab (131463743); phosphatidylinositol 4-kinase type 2: pi4k2a (131467448), pi4k2b (131467545); phosphatidylinositol 4-kinase B: 131447425, pi4kb (131471947).
2) 1-Phosphatidyl-1D-myo-inositol 4-phosphate => 1-Phosphatidyl-D-myo-inositol 4,5-bisphosphate. ATP + 1-Phosphatidyl-1D-myo-inositol 4-phosphate <=> ADP + 1-Phosphatidyl-D-myo-inositol 4,5-bisphosphate (R03469, EC 2.7.1.68). Catalysed by 1-phosphatidylinositol-4-phosphate 5-kinase: pip5k1ba (131446532), 131447107, 131462757, pip5k1bb (131464334), pip5k1ca (131465533), 131465595, 131471366; phosphatidylinositol-4-phosphate 5-kinase-like protein 1: pip5kl1 (131445939).
3) 1-Phosphatidyl-D-myo-inositol 4,5-bisphosphate => D-myo-Inositol 1,4,5-trisphosphate. 1-Phosphatidyl-D-myo-inositol 4,5-bisphosphate + H2O <=> D-myo-Inositol 1,4,5-trisphosphate + 1,2-Diacyl-sn-glycerol (R03435, EC 3.1.4.11). Catalysed by phosphatidylinositol phospholipase C, gamma-1: 131465203, plcg1 (131468471); phosphatidylinositol phospholipase C, delta: plcd4b (131448211), 131448601, 131456743, plcd1a (131460261), 131470397, plcd3a (131475927), 131477310; phosphatidylinositol phospholipase C, beta: 131443332, plcb1l (131444203), plcb2 (131445226), plcb3 (131456518), 131473980; phosphatidylinositol phospholipase C, gamma-2: plcg2 (131469773); phosphatidylinositol phospholipase C, epsilon: plce1 (131448854); phosphatidylinositol phospholipase C, eta: plch2b (131460647), plch1 (131462316), plch2a (131468255).
4) D-myo-Inositol 1,4,5-trisphosphate => 1D-myo-Inositol 1,3,4,5-tetrakisphosphate. ATP + D-myo-Inositol 1,4,5-trisphosphate <=> ADP + 1D-myo-Inositol 1,3,4,5-tetrakisphosphate (R03433, EC 2.7.1.127). Catalysed by 1D-myo-inositol-triphosphate 3-kinase: itpkb (131443572), itpka (131444524), 131462501.

[Reaction sequence 2]
1) 1D-myo-Inositol 1,3,4,5-tetrakisphosphate => 1D-myo-Inositol 1,3,4-trisphosphate. 1D-myo-Inositol 1,3,4,5-tetrakisphosphate + H2O <=> 1D-myo-Inositol 1,3,4-trisphosphate + Orthophosphate (R03430, EC 3.1.3.56). Catalysed by inositol polyphosphate 5-phosphatase INPP5A: inpp5l (131464564), inpp5a (131474031); inositol polyphosphate 5-phosphatase INPP5J/K: inpp5ja (131445788), inpp5kb (131458464), inpp5ka (131462756), inpp5jb (131463951).
2) 1D-myo-Inositol 1,3,4-trisphosphate => D-myo-Inositol 3,4-bisphosphate. 1D-myo-Inositol 1,3,4-trisphosphate + H2O <=> D-myo-Inositol 3,4-bisphosphate + Orthophosphate (R03427, EC 3.1.3.57). Catalysed by inositol polyphosphate 1-phosphatase: inpp1 (131460919).
3) D-myo-Inositol 3,4-bisphosphate => 1D-myo-Inositol 3-phosphate. D-myo-Inositol 3,4-bisphosphate + H2O <=> 1D-myo-Inositol 3-phosphate + Orthophosphate (R04372, EC 3.1.3.66). Catalysed by inositol polyphosphate-4-phosphatase: inpp4aa (131444641), 131455377, inpp4b (131467189).
4) 1D-myo-Inositol 3-phosphate => myo-Inositol. 1D-myo-Inositol 3-phosphate + H2O <=> myo-Inositol + Orthophosphate (R01187, EC 3.1.3.25). Catalysed by myo-inositol-1(or 4)-monophosphatase: 131440966, 131459722, impa2 (131459729), 131477742.

[Reaction sequence 3]
1) 1D-myo-Inositol 1,3,4-trisphosphate => 1D-myo-Inositol 1,3,4,6-tetrakisphosphate. ATP + 1D-myo-Inositol 1,3,4-trisphosphate <=> ADP + 1D-myo-Inositol 1,3,4,6-tetrakisphosphate (R03429, EC 2.7.1.159). Catalysed by inositol-1,3,4-trisphosphate 5/6-kinase / inositol-tetrakisphosphate 1-kinase: itpk1b (131445155), 131462973.
2) 1D-myo-Inositol 1,3,4,6-tetrakisphosphate => 1D-myo-Inositol 1,3,4,5,6-pentakisphosphate. ATP + 1D-myo-Inositol 1,3,4,6-tetrakisphosphate <=> ADP + 1D-myo-Inositol 1,3,4,5,6-pentakisphosphate (R03478, EC 2.7.1.140). Catalysed by inositol-polyphosphate multikinase: ipmkb (131448427).
3) 1D-myo-Inositol 1,3,4,5,6-pentakisphosphate => Phytic acid. Phytic acid + ADP <=> 1D-myo-Inositol 1,3,4,5,6-pentakisphosphate + ATP (R05202, EC 2.7.1.158). Catalysed by inositol-pentakisphosphate 2-kinase: ippk (131460708).

[Further reactions]
  1-Phosphatidyl-D-myo-inositol => Inositol 1-phosphate. 1-Phosphatidyl-D-myo-inositol + H2O <=> Inositol 1-phosphate + 1,2-Diacyl-sn-glycerol (R03332, EC 3.1.4.11, 4.6.1.13). Catalysed by phosphatidylinositol phospholipase C, gamma-1: 131465203, plcg1; 1-phosphatidylinositol phosphodiesterase: 131447622; phosphatidylinositol phospholipase C, delta: plcd4b, 131448601, 131456743, plcd1a, 131470397, plcd3a, 131477310; phosphatidylinositol phospholipase C, beta: 131443332, plcb1l, plcb2, plcb3, 131473980; phosphatidylinositol phospholipase C, gamma-2: plcg2; phosphatidylinositol phospholipase C, epsilon: plce1; phosphatidylinositol phospholipase C, eta: plch2b, plch1, plch2a.
  Inositol 1-phosphate => myo-Inositol. Inositol 1-phosphate + H2O <=> myo-Inositol + Orthophosphate (R01185, EC 3.1.3.25). Catalysed by myo-inositol-1(or 4)-monophosphatase: 131440966, 131459722, impa2, 131477742.
  3-Oxopropanoate => Acetyl-CoA. 3-Oxopropanoate + CoA + NAD+ <=> Acetyl-CoA + CO2 + NADH + H+ (R00705, EC 1.2.1.18, 1.2.1.27). Catalysed by malonate-semialdehyde dehydrogenase (acetylating) / methylmalonate-semialdehyde dehydrogenase: aldh6a1 (131443616).
  3-Oxopropanoate => Acetyl-CoA. 3-Oxopropanoate + CoA + NADP+ <=> Acetyl-CoA + CO2 + NADPH + H+ (R00706, EC 1.2.1.18). Catalysed by malonate-semialdehyde dehydrogenase (acetylating) / methylmalonate-semialdehyde dehydrogenase: aldh6a1.
  Glycerone phosphate => D-Glyceraldehyde 3-phosphate. D-Glyceraldehyde 3-phosphate <=> Glycerone phosphate (R01015, EC 5.3.1.1). Catalysed by triosephosphate isomerase (TIM): 131447101, tpi1b (131471974).
  myo-Inositol => D-Glucuronate. myo-Inositol + Oxygen <=> D-Glucuronate + H2O (R01184, EC 1.13.99.1). Catalysed by inositol oxygenase: miox (131469952).
  myo-Inositol => 1-Phosphatidyl-D-myo-inositol. CDP-diacylglycerol + myo-Inositol <=> CMP + 1-Phosphatidyl-D-myo-inositol (R01802, EC 2.7.8.11). Catalysed by CDP-diacylglycerol--inositol 3-phosphatidyltransferase: cdipt (131475784).
  1-Phosphatidyl-D-myo-inositol => 1-Phosphatidyl-1D-myo-inositol 3-phosphate. ATP + 1-Phosphatidyl-D-myo-inositol <=> ADP + 1-Phosphatidyl-1D-myo-inositol 3-phosphate (R03362, EC 2.7.1.137, 2.7.1.154). Catalysed by phosphatidylinositol 3-kinase: pik3c3 (131457153); phosphatidylinositol-4-phosphate 3-kinase: pik3c2b (131461325), pik3c2a (131469809), pik3c2g (131470634).
  1-Phosphatidyl-1D-myo-inositol 3-phosphate => 1-Phosphatidyl-D-myo-inositol. 1-Phosphatidyl-1D-myo-inositol 3-phosphate + H2O <=> 1-Phosphatidyl-D-myo-inositol + Orthophosphate (R03363, EC 3.1.3.64, 3.1.3.67). Catalysed by myotubularin: mtm1 (131456275); phosphatidylinositol-3,4,5-trisphosphate 3-phosphatase and dual-specificity protein phosphatase PTEN: ptena (131474094).
  Phosphatidylinositol-3,4,5-trisphosphate => 1-Phosphatidyl-D-myo-inositol 4,5-bisphosphate. Phosphatidylinositol-3,4,5-trisphosphate + H2O <=> 1-Phosphatidyl-D-myo-inositol 4,5-bisphosphate + Orthophosphate (R04513, EC 3.1.3.67). Catalysed by phosphatidylinositol-3,4,5-trisphosphate 3-phosphatase and dual-specificity protein phosphatase PTEN: ptena.
  1-Phosphatidyl-D-myo-inositol 4,5-bisphosphate => 1-Phosphatidyl-1D-myo-inositol 4-phosphate. 1-Phosphatidyl-D-myo-inositol 4,5-bisphosphate + H2O <=> 1-Phosphatidyl-1D-myo-inositol 4-phosphate + Orthophosphate (R04404, EC 3.1.3.36). Catalysed by inositol polyphosphate 5-phosphatase INPP5B/F: inpp5b (131470995), ocrl (131472248); inositol polyphosphate 5-phosphatase INPP5E: inpp5e (131464370); synaptojanin: synj1 (131458210).
  1-Phosphatidyl-1D-myo-inositol 4-phosphate => 1-Phosphatidyl-1D-myo-inositol 3,4-bisphosphate. ATP + 1-Phosphatidyl-1D-myo-inositol 4-phosphate <=> ADP + 1-Phosphatidyl-1D-myo-inositol 3,4-bisphosphate (R05795, EC 2.7.1.154). Catalysed by phosphatidylinositol-4-phosphate 3-kinase: pik3c2b, pik3c2a, pik3c2g.
  1-Phosphatidyl-1D-myo-inositol 3,4-bisphosphate => 1-Phosphatidyl-1D-myo-inositol 3-phosphate. 1-Phosphatidyl-1D-myo-inositol 3,4-bisphosphate + H2O <=> 1-Phosphatidyl-1D-myo-inositol 3-phosphate + Orthophosphate (R07299, EC 3.1.3.66). Catalysed by inositol polyphosphate-4-phosphatase: inpp4aa, 131455377, inpp4b.
  1-Phosphatidyl-1D-myo-inositol 3-phosphate => 1-Phosphatidyl-1D-myo-inositol 3,5-bisphosphate. ATP + 1-Phosphatidyl-1D-myo-inositol 3-phosphate <=> ADP + 1-Phosphatidyl-1D-myo-inositol 3,5-bisphosphate (R05802, EC 2.7.1.150). Catalysed by 1-phosphatidylinositol-3-phosphate 5-kinase: pikfyve (131447462).
  1-Phosphatidyl-1D-myo-inositol 3,5-bisphosphate => 1-Phosphatidyl-1D-myo-inositol 5-phosphate. 1-Phosphatidyl-1D-myo-inositol 3,5-bisphosphate + H2O <=> 1-Phosphatidyl-1D-myo-inositol 5-phosphate + Orthophosphate (R10928, EC 3.1.3.95). Catalysed by myotubularin: mtm1; myotubularin-related protein 1/2: mtmr1a (131456411), mtmr2 (131458091); myotubularin-related protein 3/4: mtmr4 (131458281), mtmr3 (131463660); myotubularin-related protein 6/7/8: mtmr7b (131466620), mtmr6 (131471342), mtmr7a (131473028); myotubularin-related protein 14: mtmr14 (131460608).
  1-Phosphatidyl-1D-myo-inositol 5-phosphate => 1-Phosphatidyl-D-myo-inositol 4,5-bisphosphate. ATP + 1-Phosphatidyl-1D-myo-inositol 5-phosphate <=> ADP + 1-Phosphatidyl-D-myo-inositol 4,5-bisphosphate (R05803, EC 2.7.1.149). Catalysed by 1-phosphatidylinositol-5-phosphate 4-kinase: pip4k2aa (131457359), 131460613, 131467288, pip4k2ca (131468891).
  1-Phosphatidyl-D-myo-inositol 4,5-bisphosphate => Phosphatidylinositol-3,4,5-trisphosphate. ATP + 1-Phosphatidyl-D-myo-inositol 4,5-bisphosphate <=> ADP + Phosphatidylinositol-3,4,5-trisphosphate (R04545, EC 2.7.1.153). Catalysed by phosphatidylinositol-4,5-bisphosphate 3-kinase catalytic subunit alpha/beta/delta: pik3cb (131462555), 131463848, pik3ca (131466212), pik3cd (131469169); phosphatidylinositol-4,5-bisphosphate 3-kinase catalytic subunit gamma: pik3cg (131457272), si:rp71-17i16.5 (131468016).
  Phosphatidylinositol-3,4,5-trisphosphate => 1-Phosphatidyl-1D-myo-inositol 3,4-bisphosphate. Phosphatidylinositol-3,4,5-trisphosphate + H2O <=> 1-Phosphatidyl-1D-myo-inositol 3,4-bisphosphate + Orthophosphate (R09827, EC 3.1.3.36, 3.1.3.86). Catalysed by inositol polyphosphate 5-phosphatase INPP5B/F: inpp5b, ocrl; phosphatidylinositol-3,4,5-trisphosphate 5-phosphatase 1: inpp5d (131465073); phosphatidylinositol-3,4,5-trisphosphate 5-phosphatase 2: inppl1a (131462188), inppl1b (131472448); inositol polyphosphate 5-phosphatase INPP5E: inpp5e; synaptojanin: synj1.
  1-Phosphatidyl-1D-myo-inositol 3,5-bisphosphate => 1-Phosphatidyl-1D-myo-inositol 3-phosphate. 1-Phosphatidyl-1D-myo-inositol 3,5-bisphosphate + H2O <=> 1-Phosphatidyl-1D-myo-inositol 3-phosphate + Orthophosphate (R12124, EC 3.1.3.-). Catalysed by phosphatidylinositol 3,5-bisphosphate 5-phosphatase: fig4a (131444046).
  1-Phosphatidyl-1D-myo-inositol 4-phosphate => 1-Phosphatidyl-D-myo-inositol. 1-Phosphatidyl-1D-myo-inositol 4-phosphate + H2O <=> 1-Phosphatidyl-D-myo-inositol + Orthophosphate (R11680, EC 3.1.3.-). Catalysed by phosphatidylinositol 4-phosphatase: sacm1la (131447688), 131471020; phosphatidylinositol 4-phosphatase: inpp5f (131474161).
  D-myo-Inositol 1,4,5-trisphosphate => 1D-myo-Inositol 1,4-bisphosphate. D-myo-Inositol 1,4,5-trisphosphate + H2O <=> 1D-myo-Inositol 1,4-bisphosphate + Orthophosphate (R03394, EC 3.1.3.56). Catalysed by inositol polyphosphate 5-phosphatase INPP5A: inpp5l, inpp5a; inositol polyphosphate 5-phosphatase INPP5J/K: inpp5ja, inpp5kb, inpp5ka, inpp5jb.
  1D-myo-Inositol 1,4-bisphosphate => myo-Inositol 4-phosphate. 1D-myo-Inositol 1,4-bisphosphate + H2O <=> myo-Inositol 4-phosphate + Orthophosphate (R03393, EC 3.1.3.57). Catalysed by inositol polyphosphate 1-phosphatase: inpp1.
  myo-Inositol 4-phosphate => myo-Inositol. myo-Inositol 4-phosphate + H2O <=> myo-Inositol + Orthophosphate (R01186, EC 3.1.3.25). Catalysed by myo-inositol-1(or 4)-monophosphatase: 131440966, 131459722, impa2, 131477742.
  D-myo-Inositol 1,4,5-trisphosphate => 1D-myo-Inositol 1,4,5,6-tetrakisphosphate. ATP + D-myo-Inositol 1,4,5-trisphosphate <=> ADP + 1D-myo-Inositol 1,4,5,6-tetrakisphosphate (R05800, EC 2.7.1.151). Catalysed by inositol-polyphosphate multikinase: ipmkb.
  1D-myo-Inositol 1,4,5,6-tetrakisphosphate => 1D-myo-Inositol 1,3,4,5,6-pentakisphosphate. ATP + 1D-myo-Inositol 1,4,5,6-tetrakisphosphate <=> ADP + 1D-myo-Inositol 1,3,4,5,6-pentakisphosphate (R05801, EC 2.7.1.151). Catalysed by inositol-polyphosphate multikinase: ipmkb.
  1D-myo-Inositol 1,3,4,5-tetrakisphosphate => D-myo-Inositol 1,4,5-trisphosphate. 1D-myo-Inositol 1,3,4,5-tetrakisphosphate + H2O <=> D-myo-Inositol 1,4,5-trisphosphate + Orthophosphate (R03434, EC 3.1.3.62). Catalysed by multiple inositol-polyphosphate phosphatase / 2,3-bisphosphoglycerate 3-phosphatase: minpp1b (131448917), minpp1a (131474530).
  1D-myo-Inositol 1,3,4-trisphosphate => 1D-myo-Inositol 1,3,4,5-tetrakisphosphate. ATP + 1D-myo-Inositol 1,3,4-trisphosphate <=> ADP + 1D-myo-Inositol 1,3,4,5-tetrakisphosphate (R03428, EC 2.7.1.159). Catalysed by inositol-1,3,4-trisphosphate 5/6-kinase / inositol-tetrakisphosphate 1-kinase: itpk1b, 131462973.
  Phytic acid => 1-Diphosinositol pentakisphosphate. ATP + Phytic acid <=> ADP + 1-Diphosinositol pentakisphosphate (R05799, EC 2.7.4.24). Catalysed by inositol-hexakisphosphate/diphosphoinositol-pentakisphosphate 1-kinase: ppip5k1a (131459414), ppip5k1b (131469504).
  1-Diphosinositol pentakisphosphate => 1D-myo-Inositol 1,5-bis(diphosphate) 2,3,4,6-tetrakisphosphate. ATP + 1-Diphosinositol pentakisphosphate <=> ADP + 1D-myo-Inositol 1,5-bis(diphosphate) 2,3,4,6-tetrakisphosphate (R10548, EC 2.7.4.21). Catalysed by inositol-hexakisphosphate 5-kinase: ip6k1 (131460874), 131461281, ip6k2b (131461297).
  Phytic acid => 5-PP-InsP5. ATP + Phytic acid <=> ADP + 5-PP-InsP5 (R09087, EC 2.7.4.21). Catalysed by inositol-hexakisphosphate 5-kinase: ip6k1, 131461281, ip6k2b.
  5-PP-InsP5 => 1D-myo-Inositol 1,5-bis(diphosphate) 2,3,4,6-tetrakisphosphate. ATP + 5-PP-InsP5 <=> ADP + 1D-myo-Inositol 1,5-bis(diphosphate) 2,3,4,6-tetrakisphosphate (R08964, EC 2.7.4.24). Catalysed by inositol-hexakisphosphate/diphosphoinositol-pentakisphosphate 1-kinase: ppip5k1a, ppip5k1b.
  D-myo-Inositol 1,3-bisphosphate => Inositol 1-phosphate. D-myo-Inositol 1,3-bisphosphate + H2O <=> Inositol 1-phosphate + Orthophosphate (R03330, EC 3.1.3.64). Catalysed by myotubularin: mtm1.
  1D-myo-Inositol 3,4,5,6-tetrakisphosphate <=> 1D-myo-Inositol 1,3,4,5,6-pentakisphosphate. ATP + 1D-myo-Inositol 3,4,5,6-tetrakisphosphate <=> ADP + 1D-myo-Inositol 1,3,4,5,6-pentakisphosphate (R03479, EC 2.7.1.134). Catalysed by inositol-1,3,4-trisphosphate 5/6-kinase / inositol-tetrakisphosphate 1-kinase: itpk1b, 131462973.
  D-Glucose 6-phosphate <=> 1D-myo-Inositol 3-phosphate (R07324, EC 5.5.1.4). Catalysed by myo-inositol-1-phosphate synthase: 131445271.

This pathway is Inositol phosphate metabolism - Solea solea (common sole).
KEGG pathway ssoe00562
Class: Metabolism > Carbohydrate metabolism

[Modules complete in this genome]
  Inositol phosphate metabolism, PI=> PIP2 => Ins(1,4,5)P3 => Ins(1,3,4,5)P4 (M00130)
  Inositol phosphate metabolism, Ins(1,3,4,5)P4 => Ins(1,3,4)P3 => myo-inositol (M00131)
  Inositol phosphate metabolism, Ins(1,3,4)P3 => phytate (M00132)
